Organism: Microbacterium marinum. Proteins placed by automatic annotation (unreviewed entries).

Sub-pathway: L-threonine from L-aspartate
Step 1 of 5: aspartate kinase (EC 2.7.2.4). Genes: BKA24_002624 (A0A7W7BSA4)
  L-aspartate + ATP = 4-phospho-L-aspartate + ADP [RHEA:23776]
Step 2 of 5: aspartate-semialdehyde dehydrogenase (EC 1.2.1.11). Genes: asd (BKA24_002620, A0A7W7FIZ1)
  L-aspartate 4-semialdehyde + phosphate + NADP(+) = 4-phospho-L-aspartate + NADPH + H(+) [RHEA:24284]
Step 3 of 5: homoserine dehydrogenase (EC 1.1.1.3). Genes: BKA24_001163 (A0A7W7BRP2)
  L-homoserine + NAD(+) = L-aspartate 4-semialdehyde + NADH + H(+) [RHEA:15757]
  L-homoserine + NADP(+) = L-aspartate 4-semialdehyde + NADPH + H(+) [RHEA:15761]
Step 4 of 5: homoserine kinase (EC 2.7.1.39). Genes: thrB (BKA24_001165, A0A7W7FHJ0)
  L-homoserine + ATP = O-phospho-L-homoserine + ADP + H(+) [RHEA:13985]
Step 5 of 5: threonine synthase (EC 4.2.3.1). Genes: BKA24_001164 (A0A7W7FIK8)
  O-phospho-L-homoserine + H2O = L-threonine + phosphate [RHEA:10840]

Pathway: L-threonine biosynthesis (amino-acid biosynthesis) in Microbacterium marinum.
